MapMan bin: Photosynthesis > photophosphorylation > photosystem II > photosynthetic acclimation > thylakoid grana stacking > regulatory factor (RIQ)
Species: Saccharum spontaneum
Database: MapMan bin assignment (PLAZA 5.0)
Identifier: 1.1.1.5.4.1
Parent bin: Photosynthesis > photophosphorylation > photosystem II > photosynthetic acclimation > thylakoid grana stacking

Genes assigned to this bin (6):
- Sspon.01G0056660-1C
- Sspon.02G0029360-1A
- Sspon.02G0029360-2C
- Sspon.02G0029360-3D
- Sspon.03G0012470-1A
- Sspon.03G0012470-2B
